Organism: Mucilaginibacter gotjawali. Proteins placed by automatic annotation (unreviewed entries).

Sub-pathway: glutaryl-CoA from L-lysine
Step 6 of 6: dihydrolipoyllysine-residue succinyltransferase (EC 2.3.1.61). Genes: FHS11_001434 (A0A839SEQ8)
  N(6)-[(R)-dihydrolipoyl]-L-lysyl-[protein] + succinyl-CoA = N(6)-[(R)-S(8)-succinyldihydrolipoyl]-L-lysyl-[protein] + CoA [RHEA:15213]

Pathway: L-lysine degradation via saccharopine pathway (amino-acid degradation) in Mucilaginibacter gotjawali.
